Organism: Coffea canephora
Source: PlantRegMap
Method: promoter scan with the factor's binding motif, no further support

Genes with the motif in their promoter (1036):
Cc07_g15500, Cc07_g02210, Cc05_g10890, Cc00_g16340, Cc06_g03440, Cc00_g23630, Cc05_g13640, Cc07_g13940, Cc00_g02490, Cc06_g06320, Cc00_g33370, Cc02_g07270, Cc00_g27500, Cc05_g16420, Cc02_g12860, Cc02_g19050, Cc10_g00180, Cc03_g10890, Cc11_g06980, Cc00_g21460, Cc00_g13760, Cc06_g02150, Cc00_g20370, Cc02_g19040, Cc00_g25910,
Cc02_g06840, Cc02_g39560, Cc07_g17650, Cc04_g04100, Cc08_g11190, Cc08_g00740, Cc09_g08070, Cc01_g21000, Cc06_g01130, Cc00_g02930, Cc02_g18350, Cc02_g14310, Cc01_g19130, Cc03_g09230, Cc00_g04750, Cc02_g31010, Cc07_g17260, Cc00_g13790, Cc01_g09080, Cc06_g07370, Cc02_g18360, Cc01_g17700, Cc02_g30430, Cc02_g13040, Cc08_g14250,
Cc08_g01210, Cc11_g03980, Cc10_g11030, Cc00_g13550, Cc07_g03080, Cc10_g11800, Cc06_g00510, Cc07_g04110, Cc02_g34080, Cc05_g15940, Cc04_g12510, Cc03_g15240, Cc11_g14620, Cc00_g02140, Cc02_g06830, Cc06_g17020, Cc07_g08410, Cc06_g19080, Cc06_g15160, Cc11_g12540, Cc08_g00140, Cc06_g05030, Cc00_g35810, Cc07_g02750, Cc02_g05550,
Cc00_g00750, Cc01_g10190, Cc07_g15140, Cc00_g04260, Cc01_g11940, Cc02_g36590, Cc08_g14000, Cc08_g11900, Cc11_g17360, Cc11_g11750, Cc07_g18700, Cc08_g14170, Cc06_g09740, Cc02_g31150, Cc03_g14220, Cc00_g20480, Cc02_g27860, Cc11_g15600, Cc01_g18320, Cc05_g13710, Cc08_g05200, Cc07_g12170, Cc11_g03040, Cc00_g23640, Cc01_g00330,
Cc11_g08840, Cc08_g10270, Cc07_g06310, Cc01_g19810, Cc02_g10700, Cc07_g20070, Cc03_g09520, Cc01_g03020, Cc04_g15920, Cc04_g13510, Cc11_g02680, Cc03_g04640, Cc06_g02450, Cc02_g28810, Cc11_g00390, Cc00_g24950, Cc00_g11900, Cc11_g05120, Cc00_g33360, Cc02_g15110, Cc00_g05040, Cc03_g04250, Cc10_g09990, Cc04_g13860, Cc04_g08100,
Cc02_g15460, Cc02_g12950, Cc06_g11280, Cc06_g01240, Cc05_g15200, Cc07_g06350, Cc02_g02690, Cc01_g12640, Cc08_g02800, Cc03_g04780, Cc06_g08140, Cc07_g12400, Cc07_g03480, Cc04_g15030, Cc10_g16280, Cc06_g17600, Cc08_g16000, Cc01_g18000, Cc02_g14940, Cc01_g07960, Cc06_g17370, Cc01_g21810, Cc07_g08130, Cc00_g17750, Cc07_g11100,
Cc02_g07890, Cc02_g39070, Cc06_g22760, Cc09_g06640, Cc00_g33600, Cc02_g25390, Cc04_g09430, Cc03_g09180, Cc11_g06970, Cc04_g12760, Cc00_g21410, Cc04_g09730, Cc06_g12680, Cc11_g04510, Cc06_g02120, Cc02_g26840, Cc06_g12700, Cc00_g35570, Cc00_g01860, Cc02_g18650, Cc07_g15360, Cc03_g01430, Cc02_g23060, Cc00_g14130, Cc07_g05590,
Cc01_g17790, Cc10_g04310, Cc05_g01120, Cc05_g15710, Cc02_g17270, Cc11_g08020, Cc06_g08960, Cc06_g11290, Cc06_g04680, Cc06_g12110, Cc04_g14140, Cc10_g08780, Cc05_g07160, Cc02_g25930, Cc08_g08990, Cc07_g03250, Cc04_g08480, Cc01_g10670, Cc09_g00390, Cc01_g04290, Cc07_g09360, Cc06_g07860, Cc03_g01420, Cc07_g01570, Cc02_g37430,
Cc03_g05420, Cc01_g04580, Cc03_g02450, Cc01_g08530, Cc06_g01750, Cc11_g13920, Cc03_g00090, Cc02_g28200, Cc04_g03170, Cc08_g01410, Cc02_g17590, Cc07_g00170, Cc10_g15350, Cc10_g15660, Cc07_g14120, Cc06_g19130, Cc02_g07320, Cc00_g13150, Cc05_g12650, Cc06_g00170, Cc05_g03090, Cc02_g34160, Cc00_g19360, Cc02_g22900, Cc05_g03930,
Cc04_g15490, Cc02_g36690, Cc02_g06820, Cc10_g07480, Cc07_g03290, Cc02_g10820, Cc04_g01480, Cc09_g04100, Cc06_g11160, Cc09_g03560, Cc01_g14620, Cc00_g07520, Cc11_g10290, Cc02_g39230, Cc10_g15520, Cc10_g16190, Cc08_g16290, Cc02_g15810, Cc11_g16610, Cc07_g06010, Cc07_g04450, Cc02_g36570, Cc06_g03730, Cc03_g10290, Cc01_g09710,
Cc04_g04060, Cc02_g25140, Cc06_g18430, Cc08_g03010, Cc03_g00380, Cc02_g22270, Cc00_g00600, Cc04_g08790, Cc00_g14760, Cc03_g11000, Cc03_g14530, Cc09_g07990, Cc10_g01740, Cc10_g03130, Cc07_g11550, Cc11_g03340, Cc05_g12490, Cc10_g11550, Cc05_g16600, Cc08_g14230, Cc05_g15430, Cc00_g27900, Cc07_g12310, Cc01_g21130, Cc05_g09680,
Cc02_g34800, Cc09_g06120, Cc03_g06870, Cc01_g08580, Cc02_g18370, Cc02_g20430, Cc02_g13570, Cc04_g00480, Cc06_g13630, Cc02_g00350, Cc02_g39320, Cc10_g00860, Cc08_g12520, Cc04_g04110, Cc08_g04680, Cc00_g13850, Cc08_g12180, Cc07_g01920, Cc01_g21160, Cc11_g03970, Cc03_g13120, Cc06_g13570, Cc11_g00030, Cc02_g23720, Cc07_g19920,
Cc02_g02050, Cc02_g18140, Cc01_g14870, Cc00_g19810, Cc02_g20670, Cc03_g05970, Cc03_g13930, Cc01_g17040, Cc08_g01200, Cc06_g09000, Cc11_g00440, Cc11_g13800, Cc02_g37800, Cc01_g10390, Cc08_g03640, Cc10_g12720, Cc00_g10960, Cc08_g14110, Cc06_g02790, Cc01_g16970, Cc04_g07420, Cc06_g13940, Cc02_g31720, Cc00_g11160, Cc00_g20010,
Cc05_g01700, Cc05_g15180, Cc08_g00460, Cc11_g16170, Cc02_g04350, Cc07_g06600, Cc01_g01320, Cc05_g16260, Cc02_g22570, Cc09_g02320, Cc10_g07080, Cc10_g08110, Cc02_g01930, Cc00_g34160, Cc04_g00640, Cc03_g08080, Cc00_g16960, Cc11_g03150, Cc02_g06980, Cc02_g39930, Cc02_g18030, Cc00_g09970, Cc08_g16520, Cc09_g07160, Cc02_g36680,
Cc06_g20550, Cc00_g28870, Cc06_g02640, Cc01_g11220, Cc01_g12890, Cc01_g20420, Cc05_g05060, Cc10_g15200, Cc01_g16960, Cc04_g15930, Cc03_g11390, Cc10_g15920, Cc06_g08260, Cc01_g06470, Cc07_g07050, Cc01_g21530, Cc06_g17080, Cc11_g07900, Cc06_g02670, Cc10_g15380, Cc05_g01980, Cc06_g20470, Cc06_g02180, Cc07_g19240, Cc03_g03380,
Cc05_g00010, Cc07_g04180, Cc11_g10810, Cc01_g02640, Cc01_g19880, Cc06_g15640, Cc07_g14880, Cc00_g18850, Cc09_g09250, Cc07_g12960, Cc04_g15910, Cc01_g08270, Cc03_g02070, Cc11_g15520, Cc07_g08370, Cc01_g14770, Cc11_g10790, Cc07_g07440, Cc02_g12310, Cc04_g03160, Cc03_g08380, Cc02_g07150, Cc09_g00130, Cc10_g13310, Cc03_g09600,
Cc04_g05710, Cc11_g07070, Cc02_g19010, Cc02_g34780, Cc10_g08870, Cc02_g28280, Cc01_g08790, Cc00_g25870, Cc11_g02160, Cc02_g06780, Cc11_g04740, Cc00_g19600, Cc07_g18410, Cc10_g15010, Cc06_g07080, Cc02_g01030, Cc08_g07770, Cc10_g00620, Cc00_g32790, Cc01_g10520, Cc09_g04310, Cc02_g02500, Cc01_g12380, Cc03_g12200, Cc01_g19430,
Cc06_g04840, Cc05_g15950, Cc00_g20390, Cc04_g15200, Cc03_g01650, Cc07_g10930, Cc07_g13180, Cc08_g06210, Cc06_g04740, Cc02_g11710, Cc07_g01300, Cc11_g03250, Cc09_g04340, Cc03_g08880, Cc02_g13680, Cc00_g03090, Cc03_g00910, Cc11_g15300, Cc04_g05610, Cc11_g01190, Cc02_g38600, Cc07_g06400, Cc02_g25560, Cc04_g13790, Cc02_g04780,
Cc01_g06950, Cc06_g07810, Cc06_g01700, Cc03_g09930, Cc10_g04020, Cc04_g02860, Cc10_g07780, Cc07_g07080, Cc10_g05670, Cc00_g05380, Cc04_g10750, Cc04_g01830, Cc02_g27730, Cc02_g06410, Cc04_g09910, Cc05_g07150, Cc04_g09790, Cc00_g31630, Cc06_g03860, Cc02_g38790, Cc06_g19340, Cc06_g05590, Cc01_g04760, Cc05_g12430, Cc10_g05130,
Cc03_g02750, Cc01_g05380, Cc10_g03580, Cc02_g06370, Cc11_g17190, Cc03_g11320, Cc06_g11810, Cc06_g05230, Cc08_g02580, Cc06_g09230, Cc02_g03590, Cc08_g16010, Cc05_g09770, Cc00_g04040, Cc09_g09320, Cc08_g01930, Cc06_g03670, Cc10_g00510, Cc01_g21590, Cc06_g00840, Cc02_g19020, Cc03_g00020, Cc07_g07120, Cc03_g12240, Cc10_g14660,
Cc06_g10740, Cc10_g00640, Cc07_g07590, Cc01_g00020, Cc10_g06030, Cc02_g26180, Cc05_g15820, Cc03_g06270, Cc11_g13190, Cc01_g02010, Cc02_g05180, Cc05_g02040, Cc08_g13380, Cc02_g00260, Cc00_g27250, Cc11_g10530, Cc06_g02840, Cc06_g22990, Cc07_g03420, Cc05_g13220, Cc06_g04670, Cc06_g22890, Cc09_g06310, Cc02_g37600, Cc01_g07820,
Cc08_g05450, Cc02_g00970, Cc05_g01140, Cc06_g03420, Cc01_g09720, Cc02_g10670, Cc07_g09630, Cc03_g08490, Cc10_g07050, Cc02_g27960, Cc04_g00170, Cc02_g37020, Cc02_g05280, Cc10_g03110, Cc07_g04060, Cc02_g34450, Cc09_g06160, Cc07_g10850, Cc07_g11180, Cc11_g06830, Cc10_g09230, Cc02_g15040, Cc07_g02340, Cc08_g15900, Cc01_g16990,
Cc00_g32750, Cc07_g10840, Cc04_g10180, Cc09_g08760, Cc06_g11910, Cc07_g19120, Cc09_g05280, Cc06_g17290, Cc03_g03450, Cc10_g09910, Cc05_g15500, Cc02_g29350, Cc06_g04690, Cc01_g05310, Cc06_g19680, Cc05_g09440, Cc04_g11160, Cc02_g32840, Cc05_g05320, Cc07_g19280, Cc01_g15940, Cc00_g21780, Cc08_g12400, Cc02_g13470, Cc05_g01110,
Cc11_g07170, Cc00_g07530, Cc00_g16110, Cc10_g00190, Cc01_g08010, Cc11_g06630, Cc02_g35300, Cc05_g11040, Cc10_g07440, Cc04_g12680, Cc09_g10140, Cc00_g01450, Cc02_g35520, Cc00_g03900, Cc07_g07030, Cc04_g09070, Cc02_g13290, Cc09_g10900, Cc07_g17860, Cc01_g17940, Cc07_g04830, Cc02_g17660, Cc11_g06310, Cc10_g14820, Cc07_g12700,
Cc04_g14060, Cc00_g29100, Cc11_g10580, Cc04_g02650, Cc02_g39680, Cc02_g21370, Cc05_g15130, Cc05_g12820, Cc08_g10910, Cc06_g04150, Cc02_g13830, Cc06_g07980, Cc00_g08930, Cc07_g09670, Cc06_g23030, Cc02_g13990, Cc04_g11610, Cc02_g32760, Cc02_g18900, Cc01_g14150, Cc02_g38350, Cc11_g16900, Cc02_g37980, Cc00_g17150, Cc00_g06720,
Cc10_g09110, Cc04_g13950, Cc08_g16990, Cc09_g06650, Cc01_g20000, Cc01_g03410, Cc01_g05550, Cc11_g04670, Cc05_g10500, Cc10_g10690, Cc07_g02440, Cc08_g15500, Cc06_g00190, Cc02_g01170, Cc11_g06070, Cc07_g10070, Cc09_g01930, Cc09_g03840, Cc10_g08810, Cc02_g29660, Cc02_g21210, Cc03_g12570, Cc02_g25440, Cc06_g22630, Cc02_g09840,
Cc08_g17180, Cc00_g10820, Cc06_g23340, Cc00_g17190, Cc08_g11260, Cc03_g06740, Cc06_g13650, Cc08_g14600, Cc06_g02810, Cc05_g13630, Cc06_g02860, Cc08_g12280, Cc06_g03110, Cc02_g09340, Cc02_g19170, Cc07_g06720, Cc00_g23450, Cc07_g14600, Cc09_g06950, Cc07_g04880, Cc02_g35350, Cc08_g02880, Cc02_g31380, Cc08_g11790, Cc08_g08260,
Cc02_g05560, Cc04_g04520, Cc04_g00090, Cc10_g14020, Cc05_g16410, Cc08_g12820, Cc09_g10400, Cc00_g20060, Cc08_g13500, Cc00_g06370, Cc03_g00290, Cc10_g04000, Cc00_g08850, Cc00_g27240, Cc08_g13300, Cc06_g16310, Cc03_g10050, Cc05_g08270, Cc01_g12210, Cc10_g15970, Cc02_g02040, Cc06_g00300, Cc06_g04900, Cc03_g14250, Cc06_g09080,
Cc09_g07540, Cc11_g16090, Cc05_g01200, Cc06_g16620, Cc00_g26140, Cc05_g10120, Cc02_g00580, Cc01_g15950, Cc08_g16970, Cc01_g00060, Cc08_g06450, Cc00_g25340, Cc01_g09340, Cc04_g09530, Cc07_g08200, Cc06_g11390, Cc02_g25830, Cc08_g02650, Cc04_g11730, Cc05_g09930, Cc07_g05670, Cc02_g18300, Cc03_g11500, Cc11_g06750, Cc02_g05500,
Cc11_g12760, Cc00_g19350, Cc09_g06170, Cc03_g06840, Cc06_g21930, Cc11_g10030, Cc06_g05130, Cc05_g15840, Cc11_g11450, Cc11_g03550, Cc06_g21670, Cc06_g13950, Cc02_g39890, Cc10_g08610, Cc02_g39390, Cc06_g11860, Cc06_g06390, Cc10_g14930, Cc10_g12970, Cc10_g15550, Cc06_g10190, Cc07_g11230, Cc06_g08070, Cc00_g27050, Cc11_g03900,
Cc02_g03100, Cc02_g00240, Cc10_g06830, Cc02_g01300, Cc00_g35080, Cc06_g16600, Cc07_g08060, Cc08_g13050, Cc02_g18890, Cc02_g23020, Cc00_g19550, Cc02_g30920, Cc07_g03710, Cc02_g07720, Cc04_g04990, Cc02_g14130, Cc07_g16670, Cc03_g00320, Cc11_g14990, Cc07_g04400, Cc04_g06030, Cc07_g11580, Cc07_g00700, Cc06_g20070, Cc02_g03060,
Cc07_g19800, Cc02_g19980, Cc08_g04090, Cc05_g15920, Cc08_g12900, Cc05_g12950, Cc10_g16050, Cc07_g11790, Cc00_g05530, Cc03_g11670, Cc00_g31390, Cc02_g28460, Cc07_g08690, Cc07_g13760, Cc04_g00930, Cc10_g02610, Cc10_g01230, Cc00_g12120, Cc07_g02110, Cc00_g10470, Cc05_g15890, Cc05_g01290, Cc00_g30810, Cc06_g08640, Cc06_g03430,
Cc01_g08300, Cc00_g04820, Cc07_g07600, Cc11_g17110, Cc06_g16830, Cc02_g07050, Cc07_g02820, Cc03_g14240, Cc10_g07830, Cc06_g06460, Cc09_g02130, Cc06_g04390, Cc11_g11710, Cc04_g13500, Cc06_g07060, Cc10_g15880, Cc01_g06560, Cc07_g16010, Cc08_g06510, Cc11_g15610, Cc07_g10500, Cc02_g07070, Cc02_g38570, Cc05_g13340, Cc05_g10920,
Cc05_g10660, Cc07_g14030, Cc02_g38560, Cc06_g04990, Cc07_g08540, Cc01_g20560, Cc02_g21800, Cc02_g10170, Cc07_g06830, Cc07_g12270, Cc11_g11560, Cc10_g00390, Cc07_g14630, Cc11_g01450, Cc09_g08020, Cc00_g08790, Cc02_g08130, Cc07_g09340, Cc00_g08950, Cc02_g30730, Cc00_g26160, Cc02_g20620, Cc02_g24260, Cc08_g00220, Cc01_g12280,
Cc07_g00470, Cc00_g33590, Cc06_g13200, Cc00_g32310, Cc03_g13390, Cc02_g23080, Cc02_g00400, Cc06_g09520, Cc05_g10050, Cc03_g00060, Cc06_g14000, Cc09_g02170, Cc08_g07610, Cc02_g21270, Cc02_g02240, Cc03_g00640, Cc03_g09170, Cc06_g18720, Cc06_g16530, Cc04_g11830, Cc06_g17610, Cc01_g16110, Cc08_g15040, Cc10_g09820, Cc04_g05820,
Cc00_g14070, Cc03_g00880, Cc00_g05960, Cc11_g14420, Cc11_g01670, Cc01_g15900, Cc04_g01460, Cc06_g00940, Cc10_g16200, Cc11_g12450, Cc02_g21430, Cc07_g10210, Cc05_g10720, Cc08_g14590, Cc03_g11090, Cc01_g14130, Cc02_g28820, Cc11_g16690, Cc04_g11790, Cc02_g39580, Cc09_g09380, Cc02_g16460, Cc05_g14960, Cc07_g08430, Cc00_g15210,
Cc01_g01310, Cc06_g03190, Cc02_g19030, Cc11_g16140, Cc07_g06950, Cc07_g09280, Cc02_g03280, Cc07_g19410, Cc07_g11440, Cc06_g06380, Cc07_g06510, Cc01_g13150, Cc07_g07630, Cc05_g10850, Cc07_g18520, Cc11_g00370, Cc07_g00460, Cc03_g07270, Cc02_g24690, Cc02_g22080, Cc00_g30380, Cc01_g14800, Cc04_g03510, Cc04_g10300, Cc02_g19060,
Cc07_g20060, Cc05_g16430, Cc10_g02370, Cc07_g12050, Cc04_g12170, Cc04_g16890, Cc06_g04700, Cc06_g03530, Cc08_g12330, Cc02_g03540, Cc02_g04640, Cc03_g10720, Cc07_g02390, Cc00_g10900, Cc01_g16760, Cc10_g01000, Cc11_g08310, Cc07_g16400, Cc01_g20260, Cc03_g12850, Cc00_g35450, Cc04_g01680, Cc06_g13990, Cc06_g03180, Cc08_g14240,
Cc10_g12070, Cc10_g04450, Cc02_g28990, Cc07_g20120, Cc11_g06770, Cc00_g21040, Cc02_g05170, Cc01_g21490, Cc00_g13520, Cc00_g27790, Cc03_g16200, Cc03_g07950, Cc06_g01870, Cc08_g10680, Cc04_g02290, Cc07_g00720, Cc05_g05180, Cc04_g11230, Cc11_g06900, Cc08_g14700, Cc00_g16950, Cc06_g03540, Cc01_g10320, Cc03_g10730, Cc03_g04080,
Cc10_g00570, Cc07_g18160, Cc01_g04490, Cc07_g01820, Cc07_g02130, Cc07_g01160, Cc04_g11910, Cc00_g28270, Cc11_g09970, Cc08_g14420, Cc02_g25580, Cc06_g10460, Cc04_g00430, Cc02_g03120, Cc01_g13490, Cc07_g05130, Cc05_g11520, Cc02_g18940, Cc04_g11860, Cc00_g27370, Cc07_g00420, Cc02_g05060, Cc06_g05960, Cc07_g09430, Cc00_g04810,
Cc04_g08570, Cc05_g13120, Cc00_g14700, Cc08_g02930, Cc01_g14480, Cc00_g09720, Cc00_g06990, Cc02_g22620, Cc10_g14550, Cc09_g02290, Cc02_g23420, Cc01_g06200, Cc02_g01080, Cc01_g16380, Cc02_g09690, Cc09_g09590, Cc03_g11110, Cc02_g38460, Cc07_g04420, Cc03_g09610, Cc04_g13560, Cc01_g21230, Cc10_g10650, Cc00_g20460, Cc08_g13520,
Cc10_g04530, Cc02_g27540, Cc07_g01320, Cc02_g27550, Cc11_g10800, Cc02_g08710, Cc08_g12020, Cc03_g10150, Cc01_g06920, Cc03_g05530, Cc04_g13480

Regulon: Cc06_g12520 targets
